Pathway: Lipoic acid metabolism - Bacillus freudenreichii
KEGG pathway bfd00785
Organism: Bacillus freudenreichii (Prokaryotes > Bacteria > Bacilli > Bacillus)
Genes are placed on KEGG's reference pathway by orthology. The organism may not use every step.
Class: Metabolism > Metabolism of cofactors and vitamins

Pyruvate oxidation, pyruvate => acetyl-CoA (module M00307, complete in this genome)
(1) Pyruvate + Thiamin diphosphate => 2-(alpha-Hydroxyethyl)thiamine diphosphate. Pyruvate + Thiamin diphosphate <=> 2-(alpha-Hydroxyethyl)thiamine diphosphate + CO2 (R00014, EC 1.2.4.1). Catalysed by pyruvate dehydrogenase E1 component subunit alpha: pdhA_1 (NCTC4823_02638); pyruvate dehydrogenase E1 component subunit beta: pdhB_1 (NCTC4823_02637).
(2) 2-(alpha-Hydroxyethyl)thiamine diphosphate + Enzyme N6-(lipoyl)lysine <=> [Dihydrolipoyllysine-residue acetyltransferase] S-acetyldihydrolipoyllysine + Thiamin diphosphate (R03270, EC 1.2.4.1). Catalysed by pyruvate dehydrogenase E1 component subunit alpha: pdhA_1; pyruvate dehydrogenase E1 component subunit beta: pdhB_1.
(3) [Dihydrolipoyllysine-residue acetyltransferase] S-acetyldihydrolipoyllysine => Acetyl-CoA + Enzyme N6-(dihydrolipoyl)lysine. Acetyl-CoA + Enzyme N6-(dihydrolipoyl)lysine <=> CoA + [Dihydrolipoyllysine-residue acetyltransferase] S-acetyldihydrolipoyllysine (R02569, EC 2.3.1.12). Catalysed by pyruvate dehydrogenase E2 component (dihydrolipoyllysine-residue acetyltransferase): pdhC_2 (NCTC4823_02636), acoC (NCTC4823_02922), pdhC_4 (NCTC4823_03625).
* Alternative to steps 1-3: Pyruvate => Acetyl-CoA. Pyruvate + CoA + NAD+ <=> Acetyl-CoA + CO2 + NADH + H+ (R00209, EC 1.2.1.104). Catalysed by pyruvate dehydrogenase E1 component subunit alpha: pdhA_1; pyruvate dehydrogenase E1 component subunit beta: pdhB_1; dihydrolipoyl dehydrogenase: bfmbC (NCTC4823_01911), pdhD (NCTC4823_02635); pyruvate dehydrogenase E2 component (dihydrolipoyllysine-residue acetyltransferase): pdhC_2, acoC, pdhC_4.
(4) Enzyme N6-(dihydrolipoyl)lysine <=> Enzyme N6-(lipoyl)lysine. Enzyme N6-(dihydrolipoyl)lysine + NAD+ <=> Enzyme N6-(lipoyl)lysine + NADH + H+ (R07618, EC 1.8.1.4). Catalysed by dihydrolipoyl dehydrogenase: bfmbC, pdhD.

Glycine cleavage system (module M00621, complete in this genome)
(1) Glycine + Lipoylprotein <=> [Protein]-S8-aminomethyldihydrolipoyllysine + CO2 (R03425, EC 1.4.4.2). Catalysed by glycine cleavage system P protein (glycine dehydrogenase) subunit 1: gcvPA (NCTC4823_01870); glycine cleavage system P protein (glycine dehydrogenase) subunit 2: gcvPB (NCTC4823_01871).
(2) [Protein]-S8-aminomethyldihydrolipoyllysine + Tetrahydrofolate <=> Dihydrolipoylprotein + 5,10-Methylenetetrahydrofolate + Ammonia (R04125, EC 2.1.2.10). Catalysed by glycine cleavage system T protein (aminomethyltransferase): gcvT (NCTC4823_01869).
(3) Dihydrolipoylprotein <=> Lipoylprotein. Dihydrolipoylprotein + NAD+ <=> Lipoylprotein + NADH + H+ (R03815, EC 1.8.1.4). Catalysed by dihydrolipoyl dehydrogenase: bfmbC, pdhD.
(4) From the substrate of step 2: Glycine + Tetrahydrofolate => Ammonia + 5,10-Methylenetetrahydrofolate. Glycine + Tetrahydrofolate + NAD+ <=> 5,10-Methylenetetrahydrofolate + Ammonia + CO2 + NADH + H+ (R01221, EC 1.4.1.27). Catalysed by glycine cleavage system P protein (glycine dehydrogenase) subunit 1: gcvPA; glycine cleavage system P protein (glycine dehydrogenase) subunit 2: gcvPB; dihydrolipoyl dehydrogenase: bfmbC, pdhD; glycine cleavage system T protein (aminomethyltransferase): gcvT; glycine cleavage system H protein: gcvH (NCTC4823_01063).

Lipoic acid biosynthesis, animals and bacteria, octanoyl-ACP => dihydrolipoyl-H => dihydrolipoyl-E2 (module M00883, complete in this genome)
(1) Octanoyl-[acp] => [Glycine cleavage system H]-N6-octanoyl-L-lysine. Octanoyl-[acp] + Glycine cleavage system H <=> [Glycine cleavage system H]-N6-octanoyl-L-lysine + Acyl-carrier protein (R12428, EC 2.3.1.181). Catalysed by lipoyl(octanoyl) transferase: lipM (NCTC4823_03929).
(2) [Glycine cleavage system H]-N6-octanoyl-L-lysine => Dihydrolipoylprotein. [Glycine cleavage system H]-N6-octanoyl-L-lysine + [Fe-S] cluster scaffold protein carrying a [4Fe-4S]2+ cluster + 2 S-Adenosyl-L-methionine + 2 Reduced [2Fe-2S] ferredoxin + 8 H+ <=> Dihydrolipoylprotein + [Fe-S] cluster scaffold protein + 2 Hydrogen sulfide + 4 Fe2+ + 2 L-Methionine + 2 5'-Deoxyadenosine + 2 Oxidized [2Fe-2S] ferredoxin (R12424, EC 2.8.1.8). Catalysed by lipoyl synthase: lipS (NCTC4823_03930).
(3) Dihydrolipoylprotein => Enzyme N6-(dihydrolipoyl)lysine. Dihydrolipoylprotein + Lipoyl-carrier protein E2 <=> Glycine cleavage system H + Enzyme N6-(dihydrolipoyl)lysine (R12432, EC 2.3.1.204). Catalysed by lipoyl-[GcvH]:protein N-lipoyltransferase: lplA (NCTC4823_00393).

Further reactions
* [Lipoyl-carrier protein E2]-N6-octanoyl-L-lysine => Enzyme N6-(dihydrolipoyl)lysine. [Lipoyl-carrier protein E2]-N6-octanoyl-L-lysine + [Fe-S] cluster scaffold protein carrying a [4Fe-4S]2+ cluster + 2 S-Adenosyl-L-methionine + 2 Reduced [2Fe-2S] ferredoxin + 8 H+ <=> Enzyme N6-(dihydrolipoyl)lysine + [Fe-S] cluster scaffold protein + 2 Hydrogen sulfide + 4 Fe2+ + 2 L-Methionine + 2 5'-Deoxyadenosine + 2 Oxidized [2Fe-2S] ferredoxin (R12423, EC 2.8.1.8). Catalysed by lipoyl synthase: lipS.
* Links Enzyme N6-(dihydrolipoyl)lysine + 2-Methylpropanoyl-CoA and [Dihydrolipoyllysine-residue (2-methylpropanoyl)transferase] S-(2-methylpropanoyl)dihydrolipoyllysine. 2-Methylpropanoyl-CoA + Enzyme N6-(dihydrolipoyl)lysine <=> CoA + [Dihydrolipoyllysine-residue (2-methylpropanoyl)transferase] S-(2-methylpropanoyl)dihydrolipoyllysine (R02662, EC 2.3.1.168). Catalysed by 2-oxoisovalerate dehydrogenase E2 component (dihydrolipoyl transacylase): pdhC_1 (NCTC4823_01914), pdhC_3 (NCTC4823_03401).
* Links Enzyme N6-(dihydrolipoyl)lysine + (S)-2-Methylbutanoyl-CoA and [Dihydrolipoyllysine-residue (2-methylpropanoyl)transferase] S-(2-methylbutanoyl)dihydrolipoyllysine. (S)-2-Methylbutanoyl-CoA + Enzyme N6-(dihydrolipoyl)lysine <=> CoA + [Dihydrolipoyllysine-residue (2-methylpropanoyl)transferase] S-(2-methylbutanoyl)dihydrolipoyllysine (R03174, EC 2.3.1.168). Catalysed by 2-oxoisovalerate dehydrogenase E2 component (dihydrolipoyl transacylase): pdhC_1, pdhC_3.
* Links Enzyme N6-(dihydrolipoyl)lysine + 3-Methylbutanoyl-CoA and [Dihydrolipoyllysine-residue (2-methylpropanoyl)transferase] S-(3-methylbutanoyl)dihydrolipoyllysine. 3-Methylbutanoyl-CoA + Enzyme N6-(dihydrolipoyl)lysine <=> CoA + [Dihydrolipoyllysine-residue (2-methylpropanoyl)transferase] S-(3-methylbutanoyl)dihydrolipoyllysine (R04097, EC 2.3.1.168). Catalysed by 2-oxoisovalerate dehydrogenase E2 component (dihydrolipoyl transacylase): pdhC_1, pdhC_3.
* 2-Oxoglutarate + Thiamin diphosphate => 3-Carboxy-1-hydroxypropyl-ThPP. 2-Oxoglutarate + Thiamin diphosphate <=> 3-Carboxy-1-hydroxypropyl-ThPP + CO2 (R00621, EC 1.2.4.2). Catalysed by 2-oxoglutarate dehydrogenase E1 component: odhA (NCTC4823_02310).
* 3-Carboxy-1-hydroxypropyl-ThPP + Enzyme N6-(lipoyl)lysine <=> [Dihydrolipoyllysine-residue succinyltransferase] S-succinyldihydrolipoyllysine + Thiamin diphosphate (R03316, EC 1.2.4.2). Catalysed by 2-oxoglutarate dehydrogenase E1 component: odhA.
* Links Thiamin diphosphate + 3-Methyl-2-oxobutanoic acid and 2-Methyl-1-hydroxypropyl-ThPP. 3-Methyl-2-oxobutanoic acid + Thiamin diphosphate <=> 2-Methyl-1-hydroxypropyl-ThPP + CO2 (R07599, EC 1.2.4.4). Catalysed by 2-oxoisovalerate dehydrogenase E1 component subunit alpha: bfmbAa (NCTC4823_01912), pdhA_2 (NCTC4823_02903), pdhA_3 (NCTC4823_03403); 2-oxoisovalerate dehydrogenase E1 component subunit beta: bkdAB (NCTC4823_01913), pdhB_2 (NCTC4823_02902), pdhB_3 (NCTC4823_03402).
* Links 2-Methyl-1-hydroxypropyl-ThPP + Enzyme N6-(lipoyl)lysine and Thiamin diphosphate + [Dihydrolipoyllysine-residue (2-methylpropanoyl)transferase] S-(2-methylpropanoyl)dihydrolipoyllysine. 2-Methyl-1-hydroxypropyl-ThPP + Enzyme N6-(lipoyl)lysine <=> [Dihydrolipoyllysine-residue (2-methylpropanoyl)transferase] S-(2-methylpropanoyl)dihydrolipoyllysine + Thiamin diphosphate (R07600, EC 1.2.4.4). Catalysed by 2-oxoisovalerate dehydrogenase E1 component subunit alpha: bfmbAa, pdhA_2, pdhA_3; 2-oxoisovalerate dehydrogenase E1 component subunit beta: bkdAB, pdhB_2, pdhB_3.
* Links Thiamin diphosphate + 4-Methyl-2-oxopentanoate and 3-Methyl-1-hydroxybutyl-ThPP. 4-Methyl-2-oxopentanoate + Thiamin diphosphate <=> 3-Methyl-1-hydroxybutyl-ThPP + CO2 (R07601, EC 1.2.4.4). Catalysed by 2-oxoisovalerate dehydrogenase E1 component subunit alpha: bfmbAa, pdhA_2, pdhA_3; 2-oxoisovalerate dehydrogenase E1 component subunit beta: bkdAB, pdhB_2, pdhB_3.
* Links 3-Methyl-1-hydroxybutyl-ThPP + Enzyme N6-(lipoyl)lysine and Thiamin diphosphate + [Dihydrolipoyllysine-residue (2-methylpropanoyl)transferase] S-(3-methylbutanoyl)dihydrolipoyllysine. 3-Methyl-1-hydroxybutyl-ThPP + Enzyme N6-(lipoyl)lysine <=> [Dihydrolipoyllysine-residue (2-methylpropanoyl)transferase] S-(3-methylbutanoyl)dihydrolipoyllysine + Thiamin diphosphate (R07602, EC 1.2.4.4). Catalysed by 2-oxoisovalerate dehydrogenase E1 component subunit alpha: bfmbAa, pdhA_2, pdhA_3; 2-oxoisovalerate dehydrogenase E1 component subunit beta: bkdAB, pdhB_2, pdhB_3.
* Links Thiamin diphosphate + (S)-3-Methyl-2-oxopentanoic acid and 2-Methyl-1-hydroxybutyl-ThPP. (S)-3-Methyl-2-oxopentanoic acid + Thiamin diphosphate <=> 2-Methyl-1-hydroxybutyl-ThPP + CO2 (R07603, EC 1.2.4.4). Catalysed by 2-oxoisovalerate dehydrogenase E1 component subunit alpha: bfmbAa, pdhA_2, pdhA_3; 2-oxoisovalerate dehydrogenase E1 component subunit beta: bkdAB, pdhB_2, pdhB_3.
* Links 2-Methyl-1-hydroxybutyl-ThPP + Enzyme N6-(lipoyl)lysine and Thiamin diphosphate + [Dihydrolipoyllysine-residue (2-methylpropanoyl)transferase] S-(2-methylbutanoyl)dihydrolipoyllysine. 2-Methyl-1-hydroxybutyl-ThPP + Enzyme N6-(lipoyl)lysine <=> [Dihydrolipoyllysine-residue (2-methylpropanoyl)transferase] S-(2-methylbutanoyl)dihydrolipoyllysine + Thiamin diphosphate (R07604, EC 1.2.4.4). Catalysed by 2-oxoisovalerate dehydrogenase E1 component subunit alpha: bfmbAa, pdhA_2, pdhA_3; 2-oxoisovalerate dehydrogenase E1 component subunit beta: bkdAB, pdhB_2, pdhB_3.
* [Dihydrolipoyllysine-residue succinyltransferase] S-glutaryldihydrolipoyllysine => Enzyme N6-(dihydrolipoyl)lysine + Glutaryl-CoA. Glutaryl-CoA + Enzyme N6-(dihydrolipoyl)lysine <=> CoA + [Dihydrolipoyllysine-residue succinyltransferase] S-glutaryldihydrolipoyllysine (R02571, EC 2.3.1.61). Catalysed by 2-oxoglutarate dehydrogenase E2 component (dihydrolipoamide succinyltransferase): odhB (NCTC4823_02309).
* [Dihydrolipoyllysine-residue succinyltransferase] S-succinyldihydrolipoyllysine => Succinyl-CoA + Enzyme N6-(dihydrolipoyl)lysine. Succinyl-CoA + Enzyme N6-(dihydrolipoyl)lysine <=> CoA + [Dihydrolipoyllysine-residue succinyltransferase] S-succinyldihydrolipoyllysine (R02570, EC 2.3.1.61). Catalysed by 2-oxoglutarate dehydrogenase E2 component (dihydrolipoamide succinyltransferase): odhB.
* (R)-Lipoate => Lipoyl-AMP. ATP + (R)-Lipoate <=> Diphosphate + Lipoyl-AMP (R07770, EC 6.3.1.20). Catalysed by lipoate---protein ligase: lplJ (NCTC4823_02826).
* Octanoic acid => [Lipoyl-carrier protein E2]-N6-octanoyl-L-lysine. ATP + Octanoic acid + Lipoyl-carrier protein E2 <=> [Lipoyl-carrier protein E2]-N6-octanoyl-L-lysine + AMP + Diphosphate (R12429, EC 6.3.1.20). Catalysed by lipoate---protein ligase: lplJ.
* (R)-Lipoate => Lipoylprotein. ATP + (R)-Lipoate + Glycine cleavage system H <=> Lipoylprotein + AMP + Diphosphate (R12433, EC 6.3.1.20). Catalysed by lipoate---protein ligase: lplJ.
* Dihydrolipoate => Dihydrolipoyl-AMP. ATP + Dihydrolipoate <=> Dihydrolipoyl-AMP + Diphosphate (R12434). Catalysed by lipoate---protein ligase: lplJ.
* (R)-Lipoate => Enzyme N6-(lipoyl)lysine. ATP + (R)-Lipoate + Lipoyl-carrier protein E2 <=> Enzyme N6-(lipoyl)lysine + AMP + Diphosphate (R12449, EC 6.3.1.20). Catalysed by lipoate---protein ligase: lplJ.

Modules complete in this genome
* Glycine cleavage system (M00621)
* Pyruvate oxidation, pyruvate => acetyl-CoA (M00307)
* Lipoic acid biosynthesis, animals and bacteria, octanoyl-ACP => dihydrolipoyl-H => dihydrolipoyl-E2 (M00883)
